Pathway: Biotin metabolism - Clostridium neonatale
KEGG pathway cnn00780
Organism: Clostridium neonatale (Prokaryotes > Bacteria > Clostridia > Clostridium)
Genes are placed on KEGG's reference pathway by orthology. The organism may not use every step.
Class: Metabolism > Metabolism of cofactors and vitamins

Biotin (vitamin H or vitamin B7) is the essential cofactor of biotin-dependent carboxylases, such as pyruvate carboxylase and acetyl-CoA carboxylase. Mammals cannot synthesize biotin, while in bacteria, fungi, and plants it is synthesized from pimelate thioester through different pathways. In E. coli and many organisms, pimelate thioester is derived from malonyl-ACP. The pathway starts with the methylation to malonyl-ACP methyl ester, followed by the fatty acid chain elongation cycle to form pimeloyl-ACP methyl ester, which is then demethylated to form pimeloyl-ACP. Pimeloyl-ACP is converted to biotin through the final four steps in the biotin bicyclic ring assembly, which are conserved among biotin-producing organisms. In B. subtilis, biotin is derived from pimeloyl-ACP formed by oxidative cleavage of long-chain acyl-ACPs. Some bacteria synthesize biotin from pimeloyl-CoA derived from pimelate. Biotin is covalently attached to biotin-dependent carboxylase by biotin protein ligase, also known as holocarboxylase synthase in mammals, to form an active holocarboxylase. After degradation of the biotinylated carboxylase into biocytin, it is further degraded by biotinidase to release free biotin, which is recycled in holocarboxylase synthesis. Biotin is catabolized by beta-oxidation of the valeric acid side chain or oxidation of sulfur in the heterocyclic ring.

## Pimeloyl-ACP biosynthesis, BioC-BioH pathway, malonyl-ACP => pimeloyl-ACP (module M00572, partly present)
1) Malonyl-[acyl-carrier protein] => Malonyl-[acp] methyl ester. Reaction R09543. No gene is listed for this step.
2) Malonyl-[acp] methyl ester => 3-Ketoglutaryl-[acp] methyl ester. Malonyl-[acp] methyl ester + Malonyl-[acyl-carrier protein] <=> 3-Ketoglutaryl-[acp] methyl ester + CO2 + Acyl-carrier protein (R10115, EC 2.3.1.179). Catalysed by 3-oxoacyl-[acyl-carrier-protein] synthase II: fabF (CNEO_3452).
3) 3-Ketoglutaryl-[acp] methyl ester => 3-Hydroxyglutaryl-[acp] methyl ester. 3-Ketoglutaryl-[acp] methyl ester + NADPH + H+ <=> 3-Hydroxyglutaryl-[acp] methyl ester + NADP+ (R10116, EC 1.1.1.100). Catalysed by 3-oxoacyl-[acyl-carrier protein] reductase: CNEO_1959, fabG (CNEO_3453).
4) 3-Hydroxyglutaryl-[acp] methyl ester => Enoylglutaryl-[acp] methyl ester. 3-Hydroxyglutaryl-[acp] methyl ester <=> Enoylglutaryl-[acp] methyl ester + H2O (R10117, EC 4.2.1.59). Catalysed by 3-hydroxyacyl-[acyl-carrier-protein] dehydratase: fabZ (CNEO_3450).
5) Enoylglutaryl-[acp] methyl ester => Glutaryl-[acp] methyl ester. Reaction R10118. No gene is listed for this step.
6) Glutaryl-[acp] methyl ester => 3-Ketopimeloyl-[acp] methyl ester. Glutaryl-[acp] methyl ester + Malonyl-[acyl-carrier protein] <=> 3-Ketopimeloyl-[acp] methyl ester + CO2 + Acyl-carrier protein (R10119, EC 2.3.1.179). Catalysed by 3-oxoacyl-[acyl-carrier-protein] synthase II: fabF.
7) 3-Ketopimeloyl-[acp] methyl ester => 3-Hydroxypimeloyl-[acp] methyl ester. 3-Ketopimeloyl-[acp] methyl ester + NADPH + H+ <=> 3-Hydroxypimeloyl-[acp] methyl ester + NADP+ (R10120, EC 1.1.1.100). Catalysed by 3-oxoacyl-[acyl-carrier protein] reductase: CNEO_1959, fabG.
8) 3-Hydroxypimeloyl-[acp] methyl ester => Enoylpimeloyl-[acp] methyl ester. 3-Hydroxypimeloyl-[acp] methyl ester <=> Enoylpimeloyl-[acp] methyl ester + H2O (R10121, EC 4.2.1.59). Catalysed by 3-hydroxyacyl-[acyl-carrier-protein] dehydratase: fabZ.
9) Enoylpimeloyl-[acp] methyl ester => Pimeloyl-[acyl-carrier protein] methyl ester. Reaction R10122. No gene is listed for this step.
10) Pimeloyl-[acyl-carrier protein] methyl ester => Pimeloyl-[acyl-carrier protein]. Reaction R09725. No gene is listed for this step.

## Further reactions
- Dethiobiotin => Biotin. Dethiobiotin + Sulfur donor + 2 S-Adenosyl-L-methionine + 2 e- + 2 H+ <=> Biotin + 2 L-Methionine + 2 5'-Deoxyadenosine (R01078, EC 2.8.1.6). Catalysed by biotin synthase: CNEO_0394, bioB (CNEO_2013).
- Biotin => Biotinyl-5'-AMP. ATP + Biotin <=> Diphosphate + Biotinyl-5'-AMP (R01074, EC 6.3.4.15). Catalysed by BirA family transcriptional regulator, biotin operon repressor / biotin---[acetyl-CoA-carboxylase] ligase: birA (CNEO_3519).
- Biotinyl-5'-AMP => Holo-[carboxylase]. Biotinyl-5'-AMP + Apo-[carboxylase] <=> AMP + Holo-[carboxylase] (R05145, EC 6.3.4.15). Catalysed by BirA family transcriptional regulator, biotin operon repressor / biotin---[acetyl-CoA-carboxylase] ligase: birA.
